Cornified envelope formation - Acipenser ruthenus (sterlet)
KEGG pathway arut04382
Organism: Acipenser ruthenus (sterlet) (Eukaryotes > Animals > Fishes > other Actinopterygii)
Genes are placed on KEGG's reference pathway by orthology. The organism may not use every step.
Class: Organismal Systems > Development and regeneration

Interactions and regulation (reference wiring, genes placed by orthology)
  Ultra-long-chain omega-hydroxy fatty acid binds 117399720 [DSG2].

Genes
  117400725: serine palmitoyltransferase 2-like [K00654; EC 2.3.1.50]
  117409385: serine palmitoyltransferase 1 [K00654; EC 2.3.1.50]
  sptlc3 (117410796): serine palmitoyltransferase 3 [K00654; EC 2.3.1.50]
  117421846: serine palmitoyltransferase 2-like [K00654; EC 2.3.1.50]
  117963504: serine palmitoyltransferase 1-like [K00654; EC 2.3.1.50]
  117408820: ceramide glucosyltransferase [K00720; EC 2.4.1.80]
  117411687: ceramide glucosyltransferase [K00720; EC 2.4.1.80]
  117970930: lysosomal acid glucosylceramidase-like [K01201; EC 3.2.1.45]
  117970932: lysosomal acid glucosylceramidase-like [K01201; EC 3.2.1.45]
  117428137: furin-1-like [K01349; EC 3.4.21.75]
  117429744: furin-1-like [K01349; EC 3.4.21.75]
  117402957: calpain-1 catalytic subunit-like [K01367; EC 3.4.22.52]
  117410781: calpain-14-like [K01367; EC 3.4.22.52]
  zgc:136872 (117410849): calpain-1 catalytic subunit [K01367; EC 3.4.22.52]
  117411200: calpain-1 catalytic subunit-like isoform X1 [K01367; EC 3.4.22.52]
  117429789: calpain-A-like [K01367; EC 3.4.22.52]
  117430547: calpain-A-like [K01367; EC 3.4.22.52]
  117962701: LOW QUALITY PROTEIN: calpain-1 catalytic subunit-like [K01367; EC 3.4.22.52]
  117968954: calpain-1 catalytic subunit-like isoform X1 [K01367; EC 3.4.22.52]
  117429588: LOW QUALITY PROTEIN: bleomycin hydrolase-like [K01372; EC 3.4.22.40]
  117430219: LOW QUALITY PROTEIN: bleomycin hydrolase-like [K01372; EC 3.4.22.40]
  117425136: protein-arginine deiminase type-2-like [K01481; EC 3.5.3.15]
  117963797: protein-arginine deiminase type-2-like [K01481; EC 3.5.3.15]
  117414605: histidine ammonia-lyase-like [K01745; EC 4.3.1.3]
  hal (117419437): histidine ammonia-lyase-like [K01745; EC 4.3.1.3]
  117420091: histidine ammonia-lyase-like [K01745; EC 4.3.1.3]
  117397413: serine/threonine-protein phosphatase 2A 65 kDa regulatory subunit A beta isoform [K03456]
  117433644: serine/threonine-protein phosphatase 2A 65 kDa regulatory subunit A alpha isoform-like [K03456]
  117434266: serine/threonine-protein phosphatase 2A 65 kDa regulatory subunit A alpha isoform [K03456]
  117966538: serine/threonine-protein phosphatase 2A 65 kDa regulatory subunit A beta isoform-like [K03456]
  117397828: serine/threonine-protein phosphatase 2A 55 kDa regulatory subunit B alpha isoform [K04354]
  117409476: serine/threonine-protein phosphatase 2A 55 kDa regulatory subunit B beta isoform-like isoform X1 [K04354]
  117413316: serine/threonine-protein phosphatase 2A 55 kDa regulatory subunit B beta isoform-like isoform X1 [K04354]
  117416008: serine/threonine-protein phosphatase 2A 55 kDa regulatory subunit B delta isoform isoform X1 [K04354]
  117418429: serine/threonine-protein phosphatase 2A 55 kDa regulatory subunit B delta isoform-like [K04354]
  117420687: serine/threonine-protein phosphatase 2A 55 kDa regulatory subunit B beta isoform isoform X1 [K04354]
  117431611: serine/threonine-protein phosphatase 2A 55 kDa regulatory subunit B beta isoform isoform X1 [K04354]
  117966416: serine/threonine-protein phosphatase 2A 55 kDa regulatory subunit B alpha isoform [K04354]
  117409015: serine/threonine-protein phosphatase 2A catalytic subunit beta isoform [K04382; EC 3.1.3.16]
  117413387: serine/threonine-protein phosphatase 2A catalytic subunit alpha isoform [K04382; EC 3.1.3.16]
  117431670: serine/threonine-protein phosphatase 2A catalytic subunit alpha isoform [K04382; EC 3.1.3.16]
  117970742: serine/threonine-protein phosphatase 2A catalytic subunit beta isoform [K04382; EC 3.1.3.16]
  117394692: 3-ketodihydrosphingosine reductase [K04708; EC 1.1.1.102]
  117400511: 3-ketodihydrosphingosine reductase-like [K04708; EC 1.1.1.102]
  117398257: protein-glutamine gamma-glutamyltransferase K [K05619; EC 2.3.2.13]
  117398996: protein-glutamine gamma-glutamyltransferase K-like [K05619; EC 2.3.2.13]
  117422422: protein-glutamine gamma-glutamyltransferase 5-like [K05622; EC 2.3.2.13]
  117431452: protein-glutamine gamma-glutamyltransferase 5-like [K05622; EC 2.3.2.13]
  abca12 (117413121): ATP-binding cassette sub-family A member 12 isoform X1 [K05646]
  117426969: uncharacterized protein LOC117426969 [K05646]
  117428010: tight junction protein ZO-1-like [K05701]
  117429450: tight junction protein ZO-1 isoform X1 [K05701]
  117398315: claudin-4-like [K06087]
  117398316: claudin-4-like [K06087]
  cldn12 (117400390): claudin-12 [K06087]
  117402492: claudin-20-like [K06087]
  117404470: claudin-7-B [K06087]
  cldn15a (117404571): claudin-15 [K06087]
  117405608: claudin-10-like isoform X1 [K06087]
  117405613: claudin-10-like [K06087]
  117405781: claudin-3-like [K06087]
  117405787: putative claudin-24 [K06087]
  117405788: claudin-34-like [K06087]
  117406007: claudin-4-like [K06087]
  117406125: claudin-14-like [K06087]
  117406223: claudin-10-like [K06087]
  117406426: claudin-8-like [K06087]
  cldn10a (117406547): claudin-10a [K06087]
  117406570: claudin-14-like [K06087]
  117406626: claudin-34-like [K06087]
  117406774: claudin-4-like [K06087]
  117406784: claudin-4-like [K06087]
  117406909: claudin-10-like [K06087]
  117406970: putative claudin-24 [K06087]
  117407475: claudin-10-like [K06087]
  117408974: claudin-23-like [K06087]
  117410860: claudin-20-like [K06087]
  117411693: claudin-23-like [K06087]
  117411698: claudin-23-like [K06087]
  117412037: claudin-2-like [K06087]
  117412477: claudin-14-like [K06087]
  117412897: claudin-4-like [K06087]
  117413723: claudin-4-like [K06087]
  117416484: claudin-1-like [K06087]
  117416485: claudin-16-like [K06087]
  117416645: claudin-18-like [K06087]
  117417335: claudin-11-like [K06087]
  117417336: claudin-11-like [K06087]
  cldn15lb (117422975): claudin-19-like [K06087]
  117422980: claudin-18-like [K06087]
  117423107: claudin-1-like [K06087]
  117423162: claudin-11-like [K06087]
  117423718: claudin-11-like [K06087]
  117423778: claudin-16-like [K06087]
  cldni (117424939): claudin-6-like [K06087]
  117425547: claudin-16-like [K06087]
  117425657: claudin-19-like isoform X1 [K06087]
  117426327: claudin-4-like [K06087]
  117427627: putative claudin-24 [K06087]
  117427767: claudin-4-like [K06087]
  117429052: claudin-4-like [K06087]
  117429093: claudin-3-like [K06087]
  117429107: claudin-4-like [K06087]
  117429190: claudin-3-like [K06087]
  117429232: claudin-3-like [K06087]
  117429394: claudin-4-like [K06087]
  117429395: claudin-4-like [K06087]
  117429396: claudin-4-like [K06087]
  117430340: claudin-3-like [K06087]
  117430362: claudin-3-like [K06087]
  117430465: claudin-4-like [K06087]
  117430467: claudin-4-like [K06087]
  117430469: claudin-4-like [K06087]
  117430470: claudin-4-like [K06087]
  117430471: claudin-4-like [K06087]
  117430598: claudin-3-like [K06087]
  117430599: claudin-3-like [K06087]
  117430820: claudin-2-like [K06087]
  117432223: claudin-16-like isoform X1 [K06087]
  cldn19 (117432262): claudin-19 isoform X1 [K06087]
  117963056: putative claudin-24 [K06087]
  117963287: claudin-4-like [K06087]
  117963736: claudin-16-like [K06087]
  117964196: claudin-3-like [K06087]
  117964197: claudin-3-like [K06087]
  117964198: claudin-3-like [K06087]
  117964231: claudin-4-like [K06087]
  117967914: claudin-15-like [K06087]
  117967932: claudin-7-B-like [K06087]
  117968142: claudin-23-like [K06087]
  117401256: occludin-like [K06088]
  117403746: occludin-like [K06088]
  117403913: occludin-like [K06088]
  117966204: occludin-like [K06088]
  117405640: collagen alpha-2(IV) chain-like [K06237]
  117405641: collagen alpha-1(IV) chain-like isoform X1 [K06237]
  117406566: collagen alpha-2(IV) chain-like [K06237]
  117406567: collagen alpha-1(IV) chain-like [K06237]
  117412163: LOW QUALITY PROTEIN: collagen alpha-5(IV) chain-like [K06237]
  117417044: collagen alpha-3(IV) chain-like [K06237]
  col4a4 (117417432): collagen alpha-4(IV) chain isoform X1 [K06237]
  117430504: LOW QUALITY PROTEIN: collagen alpha-6(IV) chain-like [K06237]
  117399383: laminin subunit alpha-3-like isoform X1 [K06240]
  117420258: laminin subunit alpha-5-like isoform X1 [K06240]
  117430696: LOW QUALITY PROTEIN: laminin subunit alpha-5-like [K06240]
  117429693: laminin subunit beta-3 [K06244]
  117966023: laminin subunit beta-3-like [K06244]
  117412243: laminin subunit gamma-2-like [K06246]
  117416904: laminin subunit gamma-2-like [K06246]
  117410272: integrin alpha-6-like isoform X1 [K06485]
  117426148: integrin alpha-6-like isoform X1 [K06485]
  117423549: LOW QUALITY PROTEIN: integrin beta-4-like [K06525]
  117424698: integrin beta-4-like [K06525]
  117399720: desmoglein-2-like [K07597]
  col17a1b (117415179): collagen type XVII alpha [K07603]
  117417837: collagen type XVII alpha [K07603]
  117433300: keratin, type I cytoskeletal 50 kDa-like [K07604]
  117433392: keratin, type I cytoskeletal 13-like [K07604]
  117433408: keratin, type I cytoskeletal 13-like [K07604]
  117433409: keratin, type I cytoskeletal 19-like [K07604]
  117435072: keratin, type I cytoskeletal 19-like [K07604]
  117964736: keratin, type I cytoskeletal 13-like [K07604]
  117397427: suppressor of tumorigenicity 14 protein homolog [K08670; EC 3.4.21.109]
  117434051: suppressor of tumorigenicity 14 protein homolog isoform X1 [K08670; EC 3.4.21.109]
  117966500: suppressor of tumorigenicity 14 protein homolog [K08670; EC 3.4.21.109]
  117971981: suppressor of tumorigenicity 14 protein homolog isoform X1 [K08670; EC 3.4.21.109]
  ephx2 (117411030): bifunctional epoxide hydrolase 2 [K08726; EC 3.3.2.10, 3.1.3.76]
  117396890: long-chain fatty acid transport protein 4-like [K08745; EC 6.2.1.-]
  117409777: long-chain fatty acid transport protein 1 [K08745; EC 6.2.1.-]
  117422354: LOW QUALITY PROTEIN: long-chain fatty acid transport protein 4-like [K08745; EC 6.2.1.-]
  117965647: long-chain fatty acid transport protein 1-like [K08745; EC 6.2.1.-]
  117405636: elongation of very long chain fatty acids protein 1-like [K10247; EC 2.3.1.199]
  117416930: elongation of very long chain fatty acids protein 1-like [K10247; EC 2.3.1.199]
  117403106: elongation of very long chain fatty acids protein 4-like [K10249; EC 2.3.1.199]
  117411167: elongation of very long chain fatty acids protein 4-like isoform X1 [K10249; EC 2.3.1.199]
  elovl8b (117417319): ELOVL fatty acid elongase 8b isoform X2 [K10249; EC 2.3.1.199]
  117402333: dystonin [K10382]
  dst (117410837): dystonin [K10382]
  ppl (117418313): periplakin [K10386]
  117973449: periplakin [K10386]
  117398272: LOW QUALITY PROTEIN: plakophilin-1-like [K10387]
  117966046: LOW QUALITY PROTEIN: plakophilin-1-like [K10387]
  plecb (117400648): LOW QUALITY PROTEIN: plectin-like [K10388]
  117435816: plectin-like isoform X1 [K10388]
  117405762: serine/threonine-protein phosphatase 2A regulatory subunit B'' subunit beta-like isoform X1 [K11583]
  117407404: serine/threonine-protein phosphatase 2A regulatory subunit B'' subunit beta-like isoform X1 [K11583]
  ppp2r3a (117417331): serine/threonine-protein phosphatase 2A regulatory subunit B'' subunit alpha isoform X1 [K11583]
  117422955: serine/threonine-protein phosphatase 2A regulatory subunit B'' subunit alpha-like isoform X2 [K11583]
  ppp2r3c (117423079): serine/threonine-protein phosphatase 2A regulatory subunit B'' subunit gamma isoform X1 [K11583]
  ppp2r5b (117398518): serine/threonine-protein phosphatase 2A 56 kDa regulatory subunit beta isoform [K11584]
  ppp2r5d (117402359): serine/threonine-protein phosphatase 2A 56 kDa regulatory subunit delta isoform isoform X1 [K11584]
  117402986: serine/threonine-protein phosphatase 2A 56 kDa regulatory subunit alpha isoform isoform X1 [K11584]
  117410921: serine/threonine-protein phosphatase 2A 56 kDa regulatory subunit delta isoform-like [K11584]
  117411139: serine/threonine-protein phosphatase 2A 56 kDa regulatory subunit alpha isoform-like isoform X1 [K11584]
  117416583: serine/threonine-protein phosphatase 2A 56 kDa regulatory subunit gamma isoform isoform X1 [K11584]
  117422429: serine/threonine-protein phosphatase 2A 56 kDa regulatory subunit epsilon isoform [K11584]
  117422740: serine/threonine-protein phosphatase 2A 56 kDa regulatory subunit epsilon isoform-like [K11584]
  117963845: serine/threonine-protein phosphatase 2A 56 kDa regulatory subunit gamma isoform isoform X1 [K11584]
  117967873: serine/threonine-protein phosphatase 2A 56 kDa regulatory subunit beta isoform-like [K11584]
  abhd5a (117399348): 1-acylglycerol-3-phosphate O-acyltransferase ABHD5 [K13699; EC 2.3.1.51]
  col7a1 (117412339): collagen type VII alpha [K16628]
  gba2 (117409080): LOW QUALITY PROTEIN: non-lysosomal glucosylceramidase [K17108; EC 3.2.1.45]
  117962373: protein S100-A1-like [K17274]
  117968291: protein S100-G-like [K17274]
  117409832: cytochrome P450 4F22 [K17731; EC 1.14.14.177]
  117966872: cytochrome P450 4F22-like isoform X1 [K17731; EC 1.14.14.177]
  117396925: hydroperoxide isomerase ALOXE3-like [K18684; EC 4.2.1.152, 5.4.4.7]
  117427980: ceramide synthase 2-like [K24622; EC 2.3.1.297, 2.3.1.298]
  117429295: ceramide synthase 2-like [K24622; EC 2.3.1.297, 2.3.1.298]
  117425525: kazrin [K28344]
  117434460: plakophilin 3 [K28841]
